Riboflavin biosynthesis in Phyllobacterium myrsinacearum

Class: Cofactor biosynthesis. Proteins placed by automatic annotation (unreviewed entries).

Sub-pathway: 2-hydroxy-3-oxobutyl phosphate from D-ribulose 5-phosphate
Step 1 of 1: 3,4-dihydroxy-2-butanone-4-phosphate synthase (EC 4.1.99.12). Genes: ribB (C5750_22505, A0A2S9JBD8), ribB (FHW16_000590, A0A839EES6)
  D-ribulose 5-phosphate = (2S)-2-hydroxy-3-oxobutyl phosphate + formate + H(+) [RHEA:18457]

Sub-pathway: 5-amino-6-(D-ribitylamino)uracil from GTP
Step 2 of 4: diaminohydroxyphosphoribosylaminopyrimidine deaminase (EC 3.5.4.26); 5-amino-6-(5-phosphoribosylamino)uracil reductase (EC 1.1.1.193). Genes: ribD (C5750_18895, A0A2S9JDE8), FHW16_000086 (A0A839EFM4)
  2,5-diamino-6-hydroxy-4-(5-phosphoribosylamino)-pyrimidine + H2O + H(+) = 5-amino-6-(5-phospho-D-ribosylamino)uracil + NH4(+) [RHEA:21868]
  5-amino-6-(5-phospho-D-ribitylamino)uracil + NADP(+) = 5-amino-6-(5-phospho-D-ribosylamino)uracil + NADPH + H(+) [RHEA:17845]

Sub-pathway: riboflavin from 2-hydroxy-3-oxobutyl phosphate and 5-amino-6-(D-ribitylamino)uracil
Step 1 of 2: 6,7-dimethyl-8-ribityllumazine synthase (EC 2.5.1.78). Genes: ribH (C5750_21735, A0A2S9JCM5), ribH (C5750_18885, A0A2S9JDF9), ribH (FHW16_000084, A0A839EBR4), ribH (FHW16_000960, A0A839EFW3)
  (2S)-2-hydroxy-3-oxobutyl phosphate + 5-amino-6-(D-ribitylamino)uracil = 6,7-dimethyl-8-(1-D-ribityl)lumazine + phosphate + 2 H2O + H(+) [RHEA:26152]
